Protein translocation > endoplasmic reticulum > co-translational insertion system > SRP (signal recognition particle) complex > component SRP54
Micromonas commoda, MapMan bin assignment (PLAZA 5.0)

Identifier: 23.3.1.1.5
Parent bin: Protein translocation > endoplasmic reticulum > co-translational insertion system > SRP (signal recognition particle) complex

Genes assigned to this bin (1):
- MCO13G058
